Coenzyme A biosynthesis in Clostridium thermopalmarium DSM 5974

Class: Cofactor biosynthesis. Proteins placed by automatic annotation (unreviewed entries).

Sub-pathway: CoA from (R)-pantothenate
Step 1 of 5: pantothenate kinase (EC 2.7.1.33). Genes: coaX (CPAL_16120, A0A2T0AR23)
  (R)-pantothenate + ATP = (R)-4'-phosphopantothenate + ADP + H(+) [RHEA:16373]
Step 3 of 5: phosphopantothenoylcysteine decarboxylase (EC 4.1.1.36); phosphopantothenate--cysteine ligase (CTP) (EC 6.3.2.5). Genes: coaBC (CPAL_04510, A0A2T0AYI5)
  N-[(R)-4-phosphopantothenoyl]-L-cysteine + H(+) = (R)-4'-phosphopantetheine + CO2 [RHEA:16793]
  (R)-4'-phosphopantothenate + L-cysteine + CTP = N-[(R)-4-phosphopantothenoyl]-L-cysteine + CMP + diphosphate + H(+) [RHEA:19397]
Step 4 of 5: pantetheine-phosphate adenylyltransferase (EC 2.7.7.3). Genes: coaD (CPAL_04680, A0A2T0AYJ1)
  (R)-4'-phosphopantetheine + ATP + H(+) = 3'-dephospho-CoA + diphosphate [RHEA:19801]
Step 5 of 5: dephospho-CoA kinase (EC 2.7.1.24). Genes: coaE (CPAL_24700, A0A2T0ALA7)
  3'-dephospho-CoA + ATP = ADP + CoA + H(+) [RHEA:18245]
